One subsystem of AGORA2 Lachnospiraceae nov ERR1022308, a genome-scale metabolic model of Lachnospiraceae nov ERR1022308, version 2.01: 16 reactions and 17 genes.
Reactions are grouped by the subsystem they have in other AGORA2 strains.

1. Cytosine Deaminase, EC 3.5.4.1
   cytosine + H2O + H+ -> Ammonium + uracil  (cytoplasm)
   Genes: ERR1022308.contigs.RAST.CDS.5171 or ERR1022308.contigs.RAST.CDS.3243

2. Pyrimidine-Nucleoside Phosphorylase (Uracil), EC 2.4.2.2, 2.4.2.3
   phosphate + Uridine <-> alpha-D-Ribose 1-phosphate + uracil  (cytoplasm)
   Genes: ERR1022308.contigs.RAST.CDS.6239 or ERR1022308.contigs.RAST.CDS.2606 or ERR1022308.contigs.RAST.CDS.986 or ERR1022308.contigs.RAST.CDS.2178 or ERR1022308.contigs.RAST.CDS.1424

3. pyrimidine nucleoside phosphorylase cytosine, EC 2.4.2.2
   cytosine + alpha-D-Ribose 1-phosphate <-> Cytidine + phosphate  (cytoplasm)
   Genes: ERR1022308.contigs.RAST.CDS.6239

4. Cytidine Deaminase, EC 3.5.4.5
   Cytidine + H2O + H+ -> Ammonium + Uridine  (cytoplasm)
   Genes: ERR1022308.contigs.RAST.CDS.1427 or ERR1022308.contigs.RAST.CDS.6240

5. DCMP Deaminase, EC 3.5.4.12
   dCMP + H2O + H+ <-> dUMP + Ammonium  (cytoplasm)
   Genes: ERR1022308.contigs.RAST.CDS.2114

6. 5-Nucleotidase (dUMP), EC 3.1.3.5, 3.1.3.89
   dUMP + H2O -> Deoxyuridine + phosphate  (cytoplasm)
   Genes: ERR1022308.contigs.RAST.CDS.4826 or ERR1022308.contigs.RAST.CDS.3355

7. Dihydropyrimidinase (5, 6-Dihydrouracil), EC 3.5.2.2
   5,6-dihydrouracil + H2O -> N-carbamoyl-beta-alaninate + H+  (cytoplasm)
   Genes: ERR1022308.contigs.RAST.CDS.2131 or ERR1022308.contigs.RAST.CDS.820

8. Dihydropyrimidinase (Dihydrothymine), EC 3.5.2.2
   5,6-dihydrothymine + H2O -> 3-Ureidoisobutyrate + H+  (cytoplasm)
   Genes: ERR1022308.contigs.RAST.CDS.2131 or ERR1022308.contigs.RAST.CDS.820

9. DUTP Diphosphatase, EC 3.6.1.-, 3.6.1.23, 3.6.1.9
   dUTP + H2O -> dUMP + H+ + Diphosphate  (cytoplasm)
   Genes: ERR1022308.contigs.RAST.CDS.659

10. 5-Methylcytosine aminohydrolase, EC 3.5.4.1
   5-Methylcytosine + H2O + H+ -> Ammonium + Thymine  (cytoplasm)
   Genes: ERR1022308.contigs.RAST.CDS.3243 or ERR1022308.contigs.RAST.CDS.5171

11. 5-Nucleotidase (dCMP), EC 3.1.3.5, 3.1.3.89
   dCMP + H2O -> Deoxycytidine + phosphate  (cytoplasm)
   Genes: ERR1022308.contigs.RAST.CDS.3355 or ERR1022308.contigs.RAST.CDS.4826

12. Deoxycytidine Deaminase, EC 3.5.4.5
   Deoxycytidine + H2O + H+ -> Deoxyuridine + Ammonium  (cytoplasm)
   Genes: ERR1022308.contigs.RAST.CDS.1427 or ERR1022308.contigs.RAST.CDS.6240

13. 5-Nucleotidase (CMP), EC 3.1.3.5, 3.1.3.91
   CMP + H2O -> Cytidine + phosphate  (cytoplasm)
   Genes: ERR1022308.contigs.RAST.CDS.4826 or ERR1022308.contigs.RAST.CDS.3355

14. 5-Nucleotidase (dTMP), EC 3.1.3.35, 3.1.3.5, 3.1.3.89
   dTMP + H2O -> phosphate + Thymidine  (cytoplasm)
   Genes: ERR1022308.contigs.RAST.CDS.4826 or ERR1022308.contigs.RAST.CDS.3355

15. P1,P4-Bis(5-nucleosyl)-tetraphosphate nucleotidohydrolase, EC 3.6.1.17
   H2O + P1,P4-Bis(5-uridyl) tetraphosphate; UppppU <-> 2 H+ + UMP + UTP  (cytoplasm)
   Genes: ERR1022308.contigs.RAST.CDS.595 or ERR1022308.contigs.RAST.CDS.615

16. 5-Nucleotidase (UMP), EC 3.1.3.5
   H2O + UMP -> phosphate + Uridine  (cytoplasm)
   Genes: ERR1022308.contigs.RAST.CDS.3355 or ERR1022308.contigs.RAST.CDS.4826

Subsystem: Pyrimidine catabolism